Lipoprotein biosynthesis (N-acyl transfer) in Nocardioides panaciterrulae

Class: Protein modification. Proteins placed by automatic annotation (unreviewed entries).

Member: apolipoprotein N-acyltransferase (EC 2.3.1.269). Genes: lnt (BJZ21_001969, A0A7Y9JB66)
  N-terminal S-1,2-diacyl-sn-glyceryl-L-cysteinyl-[lipoprotein] + a glycerophospholipid = N-acyl-S-1,2-diacyl-sn-glyceryl-L-cysteinyl-[lipoprotein] + a 2-acyl-sn-glycero-3-phospholipid + H(+) [RHEA:48228]
